A KEGG organism pathway
Organism: Comamonas terrigena (Prokaryotes > Bacteria > Betaproteobacteria > Comamonas)
The steps and any description are KEGG's general ones. This genome's genes are matched to them by orthology.
Only part of this genome's gene assignments is listed here.

Reactions
L-Aspartate => Iminoaspartate. L-Aspartate + NAD+ <=> Iminoaspartate + NADH + H+ (R07410, EC 1.4.1.21). Catalysed by aspartate dehydrogenase: nadX (CT3_40030).
L-Aspartate => Iminoaspartate. L-Aspartate + NADP+ <=> Iminoaspartate + NADPH + H+ (R07407, EC 1.4.1.21). Catalysed by aspartate dehydrogenase: nadX.
Nicotinate D-ribonucleotide <=> Deamino-NAD+. ATP + Nicotinate D-ribonucleotide <=> Diphosphate + Deamino-NAD+ (R03005, EC 2.7.7.1). Catalysed by bifunctional NMN adenylyltransferase/nudix hydrolase: CT3_35260.
Deamino-NAD+ => NAD+. ATP + Deamino-NAD+ + L-Glutamine + H2O <=> AMP + Diphosphate + NAD+ + L-Glutamate (R00257, EC 6.3.5.1). Catalysed by NAD+ synthase (glutamine-hydrolysing): nadE (CT3_13970), CT3_35250.
Succinate semialdehyde => Succinate. Succinate semialdehyde + NAD+ + H2O <=> Succinate + NADH + H+ (R00713, EC 1.2.1.16). Catalysed by succinate-semialdehyde dehydrogenase / glutarate-semialdehyde dehydrogenase: CT3_05870, gabD (CT3_33150).
Succinate semialdehyde => Succinate. Succinate semialdehyde + NADP+ + H2O <=> Succinate + NADPH + H+ (R00714, EC 1.2.1.16, 1.2.1.79). Catalysed by succinate-semialdehyde dehydrogenase / glutarate-semialdehyde dehydrogenase: CT3_05870, gabD.
2-Formylglutarate => (S)-2-(Hydroxymethyl)glutarate. 2-Formylglutarate + NADH + H+ <=> (S)-2-(Hydroxymethyl)glutarate + NAD+ (R07985, EC 1.1.1.291). Catalysed by 2-hydroxymethylglutarate dehydrogenase: CT3_33160.
Nicotinate D-ribonucleotide <=> Nicotinate. Nicotinate D-ribonucleotide + Diphosphate + ADP + Orthophosphate <=> Nicotinate + 5-Phospho-alpha-D-ribose 1-diphosphate + ATP + H2O + H+ (R01724, EC 6.3.4.21). Catalysed by nicotinate phosphoribosyltransferase: pncB_1 (CT3_14770), pncB_2 (CT3_35240).
Nicotinate D-ribonucleotide => Nicotinate D-ribonucleoside. Nicotinate D-ribonucleotide + H2O <=> Nicotinate D-ribonucleoside + Orthophosphate (R03346, EC 3.1.3.5). Catalysed by 5'-nucleotidase: CT3_06040; 5'/3'-nucleotidase: surE (CT3_30440).
Nicotinamide D-ribonucleotide <=> NAD+. ATP + Nicotinamide D-ribonucleotide <=> Diphosphate + NAD+ (R00137, EC 2.7.7.1). Catalysed by bifunctional NMN adenylyltransferase/nudix hydrolase: CT3_35260.
NAD+ => NADP+. ATP + NAD+ <=> ADP + NADP+ (R00104, EC 2.7.1.23). Catalysed by NAD+ kinase: nadK (CT3_07820).
NAD+ => Nicotinamide. NAD+ + Histone N6-acetyl-L-lysine + H2O <=> Nicotinamide + Histone-L-lysine + O-Acetyl-ADP-ribose + H+ (R10633, EC 2.3.1.286). Catalysed by NAD-dependent protein deacetylase/lipoamidase: cobB_1 (CT3_21980).
NAD+ => Nicotinamide. NAD+ + Protein N6-acetyl-L-lysine + H2O <=> Nicotinamide + Protein lysine + O-Acetyl-ADP-ribose + H+ (R10634, EC 2.3.1.286). Catalysed by NAD-dependent protein deacetylase/lipoamidase: cobB_1.
Nicotinamide D-ribonucleotide => Nicotinate D-ribonucleotide. Nicotinamide D-ribonucleotide + H2O <=> Nicotinate D-ribonucleotide + Ammonia (R02322, EC 3.5.1.42). Catalysed by nicotinamide-nucleotide amidase: CT3_38980.
Nicotinamide D-ribonucleotide => Nicotinamide-beta-riboside. Nicotinamide D-ribonucleotide + H2O <=> Nicotinamide-beta-riboside + Orthophosphate (R02323, EC 3.1.3.5). Catalysed by 5'-nucleotidase: CT3_06040; 5'/3'-nucleotidase: surE.

Name of this pathway: Nicotinate and nicotinamide metabolism - Comamonas terrigena
KEGG pathway ctez00760
Class: Metabolism > Metabolism of cofactors and vitamins
